Tryptophan metabolism in Veillonella denticariosi JCM 15641
Subsystem of AGORA2 Veillonella denticariosi JCM 15641, a genome-scale metabolic model of Veillonella denticariosi JCM 15641, version 2.01. It holds 9 reactions and 7 genes.

1. Acetyl Coenzyme A C-Acetyltransferase (ACACT1r), EC 2.3.1.9
   2 Acetyl-CoA ⇌ Acetoacetyl-CoA + CoA  (cytosol)
   Genes: VEHSUH05_RS05755 or VEHSUH05_RS05755

2. anthranilate synthase (ANS), EC 4.1.3.27
   chorismate + L-glutamine → anthranilate + L-glutamate + H+ + Pyruvate  (cytosol)
   Genes: VEHSUH05_RS00530 and VEHSUH05_RS00535

3. anthranilate phosphoribosyltransferase (ANPRT), EC 2.4.2.18
   anthranilate + 5-Phospho-alpha-D-ribose 1-diphosphate → Diphosphate + N-(5-Phospho-D-ribosyl)anthranilate  (cytosol)
   Genes: VEHSUH05_RS00540

4. phosphoribosylanthranilate isomerase (PRAI), EC 5.3.1.24
   N-(5-Phospho-D-ribosyl)anthranilate ⇌ 1-(2-Carboxyphenylamino)-1-deoxy-D-ribulose 5-phosphate  (cytosol)
   Genes: VEHSUH05_RS00545

5. indole-3-glycerol-phosphate synthase (IGPS), EC 4.1.1.48
   1-(2-Carboxyphenylamino)-1-deoxy-D-ribulose 5-phosphate + H+ → C-(3-Indolyl)-glycerol 3-phosphate + CO2 + H2O  (cytosol)
   Genes: VEHSUH05_RS00545

6. tryptophan synthase (indoleglycerol phosphate) (TRPS1), EC 4.2.1.20
   C-(3-Indolyl)-glycerol 3-phosphate + L-serine → Glyceraldehyde 3-phosphate + H2O + L-tryptophan  (cytosol)
   Genes: VEHSUH05_RS00555 and VEHSUH05_RS00550

7. (1S,2R)-1-C-(indol-3-yl)glycerol 3-phosphate (TRPS3r), EC 4.2.1.20
   C-(3-Indolyl)-glycerol 3-phosphate ⇌ Glyceraldehyde 3-phosphate + Indole  (cytosol)
   Genes: VEHSUH05_RS00555 and VEHSUH05_RS00550

8. tryptophan synthase (indole) (TRPS2), EC 4.2.1.122, 4.2.1.20
   Indole + L-serine → H2O + L-tryptophan  (cytosol)
   Genes: VEHSUH05_RS00555 and VEHSUH05_RS00550

9. anthranilate synthase 2 (ANS2), EC 4.1.3.27
   chorismate + Ammonium → anthranilate + H2O + H+ + Pyruvate  (cytosol)
   Genes: VEHSUH05_RS00535 and VEHSUH05_RS00530

Genes: VEHSUH05_RS05755, VEHSUH05_RS00540, VEHSUH05_RS00530, VEHSUH05_RS00535, VEHSUH05_RS00545, VEHSUH05_RS00555, VEHSUH05_RS00550